L-methionine biosynthesis via de novo pathway in Croceimicrobium hydrocarbonivorans

Class: Amino-acid biosynthesis. Proteins placed by automatic annotation (unreviewed entries).

Sub-pathway: L-homoserine from L-aspartate
Step 1 of 3: aspartate kinase (EC 2.7.2.4). Genes: H4K34_03940 (A0A7H0VH07)
  L-aspartate + ATP = 4-phospho-L-aspartate + ADP [RHEA:23776]
Step 2 of 3: aspartate-semialdehyde dehydrogenase (EC 1.2.1.11). Genes: asd (H4K34_08940, A0A7H0VJQ5)
  L-aspartate 4-semialdehyde + phosphate + NADP(+) = 4-phospho-L-aspartate + NADPH + H(+) [RHEA:24284]
Step 3 of 3: homoserine dehydrogenase (EC 1.1.1.3). Genes: H4K34_08005 (A0A7H0VJ77)
  L-homoserine + NADP(+) = L-aspartate 4-semialdehyde + NADPH + H(+) [RHEA:15761]

Sub-pathway: L-methionine from L-homocysteine (MetH route)
Step 1 of 1: methionine synthase (EC 2.1.1.13). Genes: metH (H4K34_13515, A0A7H0VCE2)
  (6S)-5-methyl-5,6,7,8-tetrahydrofolate + L-homocysteine = (6S)-5,6,7,8-tetrahydrofolate + L-methionine [RHEA:11172]
